Peptidoglycan biosynthesis in Paenibacillus catalpae

Class: Cell wall biogenesis. Proteins placed by automatic annotation (unreviewed entries).

Member: D-alanine--D-alanine ligase (EC 6.3.2.4). Genes: ddl (SAMN05216378_0802, A0A1I1U0F8), ddl (SAMN05216378_1939, A0A1I1X3S6), ddl (SAMN05216378_3950, A0A1I2D419)
  2 D-alanine + ATP = D-alanyl-D-alanine + ADP + phosphate + H(+) [RHEA:11224]
Member: UDP-N-acetylmuramate dehydrogenase (EC 1.3.1.98). Genes: murB (SAMN05216378_0564, A0A1I1TL53)
  UDP-N-acetyl-alpha-D-muramate + NADP(+) = UDP-N-acetyl-3-O-(1-carboxyvinyl)-alpha-D-glucosamine + NADPH + H(+) [RHEA:12248]
Member: glutamate racemase (EC 5.1.1.3). Genes: murI (SAMN05216378_4099, A0A1I2DGB3), murI (SAMN05216378_4548, A0A1I2EWC2)
  L-glutamate = D-glutamate [RHEA:12813]
Member: UDP-N-acetylmuramoyl-L-alanine--D-glutamate ligase (EC 6.3.2.9). Genes: murD (SAMN05216378_0562, A0A1I1TS08)
  UDP-N-acetyl-alpha-D-muramoyl-L-alanine + D-glutamate + ATP = UDP-N-acetyl-alpha-D-muramoyl-L-alanyl-D-glutamate + ADP + phosphate + H(+) [RHEA:16429]
Member: UDP-N-acetylglucosamine 1-carboxyvinyltransferase (EC 2.5.1.7). Genes: murA (SAMN05216378_0565, A0A1I1TUT2), murA (SAMN05216378_1392, A0A1I1V4T0), murA (SAMN05216378_5645, A0A1I2H5F5), murA (SAMN05216378_0013, A0A1I2HWX8)
  phosphoenolpyruvate + UDP-N-acetyl-alpha-D-glucosamine = UDP-N-acetyl-3-O-(1-carboxyvinyl)-alpha-D-glucosamine + phosphate [RHEA:18681]
Member: UDP-N-acetylmuramate--L-alanine ligase (EC 6.3.2.8). Genes: murC (SAMN05216378_2860, A0A1I1Z1D6)
  UDP-N-acetyl-alpha-D-muramate + L-alanine + ATP = UDP-N-acetyl-alpha-D-muramoyl-L-alanine + ADP + phosphate + H(+) [RHEA:23372]
Member: UDP-N-acetylmuramoyl-L-alanyl-D-glutamate--2,6-diaminopimelate ligase (EC 6.3.2.13). Genes: murE (SAMN05216378_0559, A0A1I1TKV6)
  UDP-N-acetyl-alpha-D-muramoyl-L-alanyl-D-glutamate + meso-2,6-diaminopimelate + ATP = UDP-N-acetyl-alpha-D-muramoyl-L-alanyl-gamma-D-glutamyl-meso-2,6-diaminopimelate + ADP + phosphate + H(+) [RHEA:23676]
Member: UDP-N-acetylmuramoyl-tripeptide--D-alanyl-D-alanine ligase (EC 6.3.2.10). Genes: murF (SAMN05216378_0560, A0A1I1TKX4)
  D-alanyl-D-alanine + UDP-N-acetyl-alpha-D-muramoyl-L-alanyl-gamma-D-glutamyl-meso-2,6-diaminopimelate + ATP = UDP-N-acetyl-alpha-D-muramoyl-L-alanyl-gamma-D-glutamyl-meso-2,6-diaminopimeloyl-D-alanyl-D-alanine + ADP + phosphate + H(+) [RHEA:28374]
Member: phospho-N-acetylmuramoyl-pentapeptide-transferase (EC 2.7.8.13). Genes: mraY (SAMN05216378_0561, A0A1I1TKY7)
  UDP-N-acetyl-alpha-D-muramoyl-L-alanyl-gamma-D-glutamyl-meso-2,6-diaminopimeloyl-D-alanyl-D-alanine + di-trans,octa-cis-undecaprenyl phosphate = di-trans,octa-cis-undecaprenyl diphospho-N-acetyl-alpha-D-muramoyl-L-alanyl-D-glutamyl-meso-2,6-diaminopimeloyl-D-alanyl-D-alanine + UMP [RHEA:28386]
Member: undecaprenyldiphospho-muramoylpentapeptide beta-N-acetylglucosaminyltransferase (EC 2.4.1.227). Genes: murG (SAMN05216378_1948, A0A1I1WZI6)
  di-trans,octa-cis-undecaprenyl diphospho-N-acetyl-alpha-D-muramoyl-L-alanyl-D-glutamyl-meso-2,6-diaminopimeloyl-D-alanyl-D-alanine + UDP-N-acetyl-alpha-D-glucosamine = di-trans,octa-cis-undecaprenyl diphospho-[N-acetyl-alpha-D-glucosaminyl-(1->4)]-N-acetyl-alpha-D-muramoyl-L-alanyl-D-glutamyl-meso-2,6-diaminopimeloyl-D-alanyl-D-alanine + UDP + H(+) [RHEA:31227]
Other members. Genes: SAMN05216378_0927 (A0A1I1U954), SAMN05216378_3864 (A0A1I2CX99), SAMN05216378_4807 (A0A1I2FEK0), SAMN05216378_0066 (A0A1I2HZF6)
